# Base excision repair - Acinetobacter portensis
KEGG pathway apot03410
Organism: Acinetobacter portensis (Prokaryotes > Bacteria > other Gammaproteobacteria > Acinetobacter)
Genes are placed on KEGG's reference pathway by orthology. The organism may not use every step.
Class: Genetic Information Processing > Replication and repair

Base excision repair (BER) is the predominant DNA damage repair pathway for the processing of small base lesions, derived from oxidation and alkylation damages. BER is normally defined as DNA repair initiated by lesion-specific DNA glycosylases and completed by either of the two sub-pathways: short-patch BER where only one nucleotide is replaced and long-patch BER where 2-13 nucleotides are replaced. Each sub-pathway of BER relies on the formation of protein complexes that assemble at the site of the DNA lesion and facilitate repair in a coordinated fashion. This process of complex formation appears to provide an increase in specificity and efficiency to the BER pathway, thereby facilitating the maintenance of genome integrity by preventing the accumulation of highly toxic repair intermediates.

Genes
* nth (MZO21_08885): endonuclease III [K10773; EC 3.2.2.-, 4.2.99.18]
* ung (MZO21_07385): uracil-DNA glycosylase [K03648; EC 3.2.2.27]
* mutY (MZO21_00280): A/G-specific adenine glycosylase [K03575; EC 3.2.2.31]
* mutM (MZO21_02900): bifunctional DNA-formamidopyrimidine glycosylase/DNA-(apurinic or apyrimidinic site) lyase [K10563; EC 3.2.2.23, 4.2.99.18]
* MZO21_00265: DNA-3-methyladenine glycosylase I [K01246; EC 3.2.2.20]
* MZO21_00550: exodeoxyribonuclease III [K01142; EC 3.1.11.2]
* polA (MZO21_02640): DNA polymerase I [K02335; EC 2.7.7.7]
* recJ (MZO21_00675): single-stranded-DNA-specific exonuclease RecJ [K07462; EC 3.1.-.-]
* ligA (MZO21_03225): NAD-dependent DNA ligase LigA [K01972; EC 6.5.1.2]
